Redox homeostasis > glutathione-based redox regulation > glutathione S-transferase activities > class zeta glutathione S-transferase
Arabidopsis thaliana, MapMan bin assignment (MapMan store resource 532)

Identifier: 10.3.3.1
Parent bin: Redox homeostasis > glutathione-based redox regulation > glutathione S-transferase activities

Genes assigned to this bin (2):
- GSTZ1 (glutathione S-transferase zeta 1)
- GSTZ2 (glutathione S-transferase (class zeta) 2)
